Organism: Canis lupus familiaris

Receptors in cell-cell communication lists:
1. ITGA5: listed by ConnectomeDB2025; inferred from the human pair; PMID 32567740
2. ITGB1: listed by ConnectomeDB2025; inferred from the human pair; PMID 32567740
3. ITGB5: listed by ConnectomeDB2025; inferred from the human pair; PMID 32567740
4. NOTCH1: listed by ConnectomeDB2025; inferred from the human pair; PMID 23615612

Ligand: THBS4